alpha-Linolenic acid metabolism in Kocuria marina
Subsystem of 223184.29 (emmamglass/ProbioticsAndWomensHealth), a genome-scale metabolic model of Kocuria marina. It holds 6 reactions and 4 genes.
The model file names no subsystems; reactions are grouped by the subsystem or pathway that their identifiers have in BiGG, VMH, KEGG or MetaCyc, so a group may be only a fragment of its pathway.
Gene identifiers with a prefix, such as kod:HBK84_08925, appear to be sequence matches in KEGG and can belong to other species.

reaction | equation | compartment | EC | gene rule | PMID
rxn07686 | OPC4-CoA + FAD ⇌ trans-2-Enoyl-OPC4-CoA + FADH2 | cytosol | 1.3.3.6 | kod:HBK84_08925 or cdo:CDOO_09020 | -
rxn07678 | OPC8-CoA + FAD ⇌ trans-2-Enoyl-OPC8-CoA + FADH2 | cytosol | 1.3.3.6 | kod:HBK84_08925 or cdo:CDOO_09020 | -
rxn07682 | OPC6-CoA + FAD ⇌ trans-2-Enoyl-OPC6-CoA + FADH2 | cytosol | 1.3.3.6 | kod:HBK84_08925 or cdo:CDOO_09020 | -
rxn07689 | (+)-7-Isojasmonic acid CoA + Acetyl-CoA ⇌ 3-Oxo-OPC4-CoA + CoA | cytosol | 2.3.1.16 | acry:AC20117_01625 or cef:CE0673 | -
rxn07681 | OPC6-CoA + Acetyl-CoA ⇌ 3-Oxo-OPC8-CoA + CoA | cytosol | 2.3.1.16 | acry:AC20117_01625 or cef:CE0673 | -
rxn07685 | OPC4-CoA + Acetyl-CoA ⇌ 3-Oxo-OPC6-CoA + CoA | cytosol | 2.3.1.16 | acry:AC20117_01625 or cef:CE0673 | -

Genes: kod:HBK84_08925, cdo:CDOO_09020, acry:AC20117_01625, cef:CE0673